Organism: Solanum lycopersicum
Source: MapMan bin assignment (MapMan store resource 539)

Genes assigned to this bin (1):
- LOC101261681 (uncharacterized LOC101261681)

MapMan bin: Protein biosynthesis > organelle machinery > mitochondrial ribosome biogenesis > large ribosomal subunit proteome > component uL11m
Identifier: 17.6.1.2.9
Parent bin: Protein biosynthesis > organelle machinery > mitochondrial ribosome biogenesis > large ribosomal subunit proteome
